Organism: Thalassospira lohafexi. Proteins placed by automatic annotation (unreviewed entries).

Sub-pathway: (R)-pantoate from 3-methyl-2-oxobutanoate
Step 1 of 2: 3-methyl-2-oxobutanoate hydroxymethyltransferase (EC 2.1.2.11). Genes: panB (COO92_14115, A0A2N3L4Y5)
  (6R)-5,10-methylene-5,6,7,8-tetrahydrofolate + 3-methyl-2-oxobutanoate + H2O = 2-dehydropantoate + (6S)-5,6,7,8-tetrahydrofolate [RHEA:11824]
Step 2 of 2: 2-dehydropantoate 2-reductase (EC 1.1.1.169). Genes: COO92_01095 (A0A2N3LB37)
  (R)-pantoate + NADP(+) = 2-dehydropantoate + NADPH + H(+) [RHEA:16233]

Sub-pathway: (R)-pantothenate from (R)-pantoate and beta-alanine
Step 1 of 1: pantoate--beta-alanine ligase (AMP-forming) (EC 6.3.2.1). Genes: panC (COO92_14120, A0A2N3L506)
  (R)-pantoate + beta-alanine + ATP = (R)-pantothenate + AMP + diphosphate + H(+) [RHEA:10912]

Pathway: (R)-pantothenate biosynthesis (cofactor biosynthesis) in Thalassospira lohafexi.
